Cell wall organisation > sporopollenin > exine wall formation
Utricularia gibba, MapMan bin assignment (PLAZA 5.0)

Identifier: 21.8.3
Parent bin: Cell wall organisation > sporopollenin
Child terms with annotated genes: Cell wall organisation > sporopollenin > exine wall formation > exine patterning factor (DEX1) (1); Cell wall organisation > sporopollenin > exine wall formation > exine patterning factor (NEF1) (2); Cell wall organisation > sporopollenin > exine wall formation > primexine deposition factor (NPU) (1)

Cell wall organisation > sporopollenin > exine wall formation > exine patterning factor (DEX1) (1):
unitig_699.g19385

Cell wall organisation > sporopollenin > exine wall formation > exine patterning factor (NEF1) (2):
- unitig_22.g6372
- unitig_22.g6373

Cell wall organisation > sporopollenin > exine wall formation > primexine deposition factor (NPU) (1):
unitig_749.g14090
